Target: Amph
Organism: Rattus norvegicus (translated from human by orthology)
Identifier: O08838
Protein name: Amphiphysin

Regulation collected from pathway and interaction resources:
- Phosphorylation at Ser262 by Dyrk1a [SIGNOR; PMID 15262992]; Dyrk1a [SIGNOR; PMID 15262992]
- Phosphorylation at Ser272 by Cdk5 [HPRD, KEA, PhosphoSite, REACH, SIGNOR, phosphoELM; PMID 11113134, 14623869]; Dyrk1a [SIGNOR; PMID 15262992]; Dyrk1a [SIGNOR; PMID 15262992]; Cdk1 [HPRD, KEA, PhosphoSite, SIGNOR, phosphoELM; PMID 11113134]; Ccnb1 [HPRD, KEA, PhosphoSite, SIGNOR, phosphoELM; PMID 11113134]; Cdk2 [HPRD, KEA, PhosphoSite, phosphoELM; PMID 17570479]; Cdk10 [HPRD, PhosphoSite, phosphoELM]; A0A8I6A6S0 [HPRD, PhosphoSite, phosphoELM]; A6K295 [HPRD, PhosphoSite, phosphoELM]; Cdk7 [HPRD, PhosphoSite, phosphoELM]; A0A8I5ZYM4 [HPRD, PhosphoSite, phosphoELM]; Cdk9 [HPRD, PhosphoSite, phosphoELM]; A6KIJ0 [HPRD, PhosphoSite, phosphoELM]; Cdk11b [HPRD, PhosphoSite, phosphoELM]; Cdk12 [HPRD, PhosphoSite, phosphoELM]; Cdk16 [HPRD, PhosphoSite, phosphoELM]; A6IFX6 [HPRD, PhosphoSite, phosphoELM]; Cdk18 [HPRD, PhosphoSite, phosphoELM]; Cdk20 [HPRD, PhosphoSite, phosphoELM]
- Phosphorylation at Ser276 by Cdk5 [HPRD, KEA, PhosphoSite, REACH, SIGNOR, Sparser, phosphoELM; PMID 11113134, 19584925]; Dyrk1a [SIGNOR; PMID 15262992]; Dyrk1a [SIGNOR; PMID 15262992]; Cdk1 [HPRD, KEA, PhosphoSite, SIGNOR, phosphoELM; PMID 11113134]; Ccnb1 [HPRD, KEA, PhosphoSite, SIGNOR, phosphoELM; PMID 11113134]; Cdk2 [HPRD, KEA, PhosphoSite, phosphoELM; PMID 17570479]; Cdk10 [HPRD, PhosphoSite, phosphoELM]; A0A8I6A6S0 [HPRD, PhosphoSite, phosphoELM]; A6K295 [HPRD, PhosphoSite, phosphoELM]; Cdk7 [HPRD, PhosphoSite, phosphoELM]; A0A8I5ZYM4 [HPRD, PhosphoSite, phosphoELM]; Cdk9 [HPRD, PhosphoSite, phosphoELM]; A6KIJ0 [HPRD, PhosphoSite, phosphoELM]; Cdk11b [HPRD, PhosphoSite, phosphoELM]; Cdk12 [HPRD, PhosphoSite, phosphoELM]; Cdk16 [HPRD, PhosphoSite, phosphoELM]; A6IFX6 [HPRD, PhosphoSite, phosphoELM]; Cdk18 [HPRD, PhosphoSite, phosphoELM]; Cdk20 [HPRD, PhosphoSite, phosphoELM]
- Phosphorylation at Ser285 by Cdk5 [HPRD, KEA, PhosphoSite, REACH, SIGNOR, Sparser, phosphoELM; PMID 11113134, 19584925]; Cdk1 [HPRD, KEA, PhosphoSite, SIGNOR, phosphoELM; PMID 11113134, 17570479]; Ccnb1 [HPRD, KEA, PhosphoSite, SIGNOR, phosphoELM; PMID 11113134, 17570479]; Dyrk1a [SIGNOR; PMID 15262992]; Dyrk1a [SIGNOR; PMID 15262992]; Cdk2 [HPRD, PhosphoSite, phosphoELM]; Cdk10 [HPRD, PhosphoSite, phosphoELM]; A0A8I6A6S0 [HPRD, PhosphoSite, phosphoELM]; A6K295 [HPRD, PhosphoSite, phosphoELM]; Cdk7 [HPRD, PhosphoSite, phosphoELM]; A0A8I5ZYM4 [HPRD, PhosphoSite, phosphoELM]; Cdk9 [HPRD, PhosphoSite, phosphoELM]; A6KIJ0 [HPRD, PhosphoSite, phosphoELM]; Cdk11b [HPRD, PhosphoSite, phosphoELM]; Cdk12 [HPRD, PhosphoSite, phosphoELM]; Cdk16 [HPRD, PhosphoSite, phosphoELM]; A6IFX6 [HPRD, PhosphoSite, phosphoELM]; Cdk18 [HPRD, PhosphoSite, phosphoELM]; Cdk20 [HPRD, PhosphoSite, phosphoELM]
- Phosphorylation at Ser293 by Dyrk1a [KEA, PhosphoSite, RLIMS-P, SIGNOR, phosphoELM; PMID 16733250]; Dyrk1a [SIGNOR; PMID 16733250]; Mapk1 [SIGNOR; PMID 15262992]; Mapk3 [SIGNOR; PMID 15262992]; Mapk1 [PhosphoSite, SIGNOR; PMID 15262992]; Cdkl5 [RLIMS-P, SIGNOR; PMID 23651931]
- Phosphorylation at Ser295 by Dyrk1a [SIGNOR; PMID 16733250]; Mapk1 [SIGNOR; PMID 15262992]; Mapk3 [SIGNOR; PMID 15262992]
- Phosphorylation at Thr310 by Dyrk1a [PhosphoSite, SIGNOR; PMID 15262992, 16733250]; Dyrk1a [SIGNOR; PMID 15262992, 16733250]
- Phosphorylation at Thr350 by Csnk2a1 [SIGNOR; PMID 16945112]
- Phosphorylation at Thr387 by Csnk2a1 [SIGNOR; PMID 16945112]